A KEGG organism pathway
Organism: Lemur catta (Ring-tailed lemur) (Eukaryotes > Animals > Mammals > Primates)
Projected from a reference pathway through KEGG orthologs, so not all of it need apply to this organism.

## Genes
  CDK7 (123648322): cyclin-dependent kinase 7 isoform X1 [K02202; EC 2.7.11.22, 2.7.11.23]
  POLE (123625602): DNA polymerase epsilon catalytic subunit A isoform X1 [K02324; EC 2.7.7.7]
  POLE2 (123649593): DNA polymerase epsilon subunit 2 isoform X1 [K02325; EC 2.7.7.7]
  POLE3 (123646507): DNA polymerase epsilon subunit 3 [K02326; EC 2.7.7.7]
  POLD1 (123623781): DNA polymerase delta catalytic subunit isoform X1 [K02327; EC 2.7.7.7]
  POLD2 (123647603): LOW QUALITY PROTEIN: DNA polymerase delta subunit 2 [K02328]
  POLR2A (123650881): DNA-directed RNA polymerase II subunit RPB1 [K03006; EC 2.7.7.6]
  POLR2L (123642961): DNA-directed RNA polymerases I, II, and III subunit RPABC5 [K03007]
  POLR2J (123632582): DNA-directed RNA polymerase II subunit RPB11-a [K03008]
  123623363: DNA-directed RNA polymerases I, II, and III subunit RPABC4 [K03009]
  123628433: DNA-directed RNA polymerases I, II, and III subunit RPABC4 [K03009]
  POLR2K (123644326): DNA-directed RNA polymerases I, II, and III subunit RPABC4 [K03009]
  123647245: DNA-directed RNA polymerases I, II, and III subunit RPABC4 [K03009]
  POLR2B (123624108): DNA-directed RNA polymerase II subunit RPB2 [K03010; EC 2.7.7.6]
  POLR2C (123625281): DNA-directed RNA polymerase II subunit RPB3 [K03011]
  POLR2D (123643368): DNA-directed RNA polymerase II subunit RPB4 [K03012]
  POLR2E (123632809): DNA-directed RNA polymerases I, II, and III subunit RPABC1 [K03013]
  POLR2F (123639270): DNA-directed RNA polymerases I, II, and III subunit RPABC2 [K03014]
  POLR2G (123641330): DNA-directed RNA polymerase II subunit RPB7 isoform X1 [K03015]
  POLR2H (123630335): DNA-directed RNA polymerases I, II, and III subunit RPABC3 isoform X1 [K03016]
  123648789: DNA-directed RNA polymerases I, II, and III subunit RPABC3 [K03016]
  POLR2I (123624437): DNA-directed RNA polymerase II subunit RPB9 [K03017]
  GTF2H1 (123642504): transcription initiation factor TFIIH subunit 1 [K03141]
  123648629: transcription initiation factor TFIIH subunit 2 [K03142]
  GTF2H3 (123626125): transcription initiation factor TFIIH subunit 3 [K03143]
  GTF2H4 (123631706): transcription initiation factor TFIIH subunit 4 [K03144]
  POLD3 (123641038): DNA polymerase delta subunit 3 isoform X1 [K03504]
  POLD4 (123642859): DNA polymerase delta subunit 4 [K03505]
  POLE4 (123637097): DNA polymerase epsilon subunit 4 isoform X1 [K03506; EC 2.7.7.7]
  RBX1 (123640318): E3 ubiquitin-protein ligase RBX1 isoform X1 [K03868; EC 2.3.2.32]
  PCNA (123622577): proliferating cell nuclear antigen [K04802]
  CCNH (123648444): cyclin H [K06634]
  RPA1 (123620681): replication protein A 70 kDa DNA-binding subunit isoform X1 [K07466]
  DDB2 (123642672): DNA damage-binding protein 2 isoform X1 [K10140]
  ERCC8 (123648116): DNA excision repair protein ERCC-8 isoform X1 [K10570]
  CUL4B (123628799): cullin-4B isoform X1 [K10609]
  CUL4A (123648818): cullin-4A isoform X1 [K10609]
  DDB1 (123641249): DNA damage-binding protein 1 [K10610]
  RPA2 (123634320): replication protein A 32 kDa subunit [K10739]
  RPA3 (123647230): replication protein A 14 kDa subunit [K10740]
  LIG1 (123623880): DNA ligase 1 isoform X1 [K10747; EC 6.5.1.1, 6.5.1.6, 6.5.1.7]
  RFC1 (123637371): replication factor C subunit 1 isoform X1 [K10754]
  RFC4 (123630370): replication factor C subunit 4 [K10755]
  RFC2 (123632611): replication factor C subunit 2 isoform X1 [K10755]
  RFC5 (123626171): replication factor C subunit 5 [K10756]
  RFC3 (123648914): replication factor C subunit 3 [K10756]
  XPC (123625625): xeroderma pigmentosum group C-complementing protein [K10838]
  RAD23A (123637309): UV excision repair protein RAD23 [K10839]
  RAD23B (123646615): UV excision repair protein RAD23 [K10839]
  CETN2 (123628690): centrin-2 [K10840]
  ERCC6 (123649667): DNA excision repair protein ERCC-6 [K10841]
  123650026: DNA excision repair protein ERCC-6 [K10841]
  MNAT1 (123648409): CDK-activating kinase assembly factor MAT1 [K10842]
  ERCC3 (123643353): general transcription and DNA repair factor IIH helicase subunit XPB isoform X1 [K10843; EC 5.6.2.4]
  ERCC2 (123623958): general transcription and DNA repair factor IIH helicase subunit XPD isoform X1 [K10844; EC 5.6.2.3]
  ERCC5 (123649432): DNA excision repair protein ERCC-5 [K10846]
  XPA (123645946): DNA-repair protein complementing XP-A cells [K10847]
  ERCC4 (123632399): DNA excision repair protein ERCC-4 [K10848; EC 3.1.-.-]
  ERCC1 (123623956): DNA excision repair protein ERCC-1 [K10849]
  POLR2M (123623218): protein GRINL1A [K21987]
  UVSSA (123622165): UV-stimulated scaffold protein A [K23720]

Name of this pathway: Nucleotide excision repair - Lemur catta (Ring-tailed lemur)
KEGG pathway lcat03420
Class: Genetic Information Processing > Replication and repair
